Clusters of the STRING functional association network
Organism: Streptomyces nodosus

NADPH regeneration: AJE38895.1, zwf, AJE39287.1, AJE39469.1, AJE39918.1, pgl, AJE41559.1, AJE43483.1, zwf-2, AJE43751.1, AJE43915.1
Glucose metabolism, and D-gluconate metabolic process: zwf, AJE39469.1, pgl, AJE43483.1, zwf-2
Mixed, incl. Alcohol dehydrogenase, zinc-type, conserved site, and Pentose metabolic process: AJE39217.1, AJE39249.1, AJE39252.1, AJE39253.1, AJE39330.1, AJE39373.1, AJE39917.1, AJE39919.1, AJE39920.1, AJE39921.1, AJE40003.1, AJE40004.1, AJE40058.1, AJE40560.1, AJE42766.1, AJE43295.1, xylB, xylA, AJE44112.1, AJE44222.1, AJE44432.1
Mixed, incl. Alcohol dehydrogenase, zinc-type, conserved site, and Ribonuclease H domain: AJE39217.1, AJE39252.1, AJE39253.1, AJE39330.1, AJE39373.1, AJE39917.1, AJE39919.1, AJE39920.1, AJE39921.1, AJE42766.1, AJE44112.1, AJE44432.1
Alcohol dehydrogenase, zinc-type, conserved site, and Alcohol dehydrogenase GroES-associated: AJE39217.1, AJE39330.1, AJE39373.1, AJE42766.1, AJE44112.1, AJE44432.1
D-xylose metabolic process, and Class II aldolase/adducin N-terminal: AJE39249.1, AJE40058.1, AJE40560.1, xylB, xylA, AJE44222.1
Mixed, incl. 2OG-Fe(II) oxygenase superfamily, and rRNA (guanine) methyltransferase activity: AJE39695.1, AJE39696.1, rlmG, AJE43967.1, AJE43968.1
Mixed, incl. GAF domain, and Ami_2: AJE39505.1, AJE43874.1, AJE43875.1, AJE43876.1, AJE43877.1
Periplasmic binding protein-like I, and ABC transporter, permease: AJE38823.1, AJE38826.1, AJE38827.1, AJE38828.1, AJE39267.1, AJE39290.1, AJE39291.1, AJE39292.1, AJE39293.1, AJE39294.1, AJE39295.1, rbsA, AJE39297.1, AJE39298.1, AJE39299.1, AJE39300.1, AJE39301.1, AJE39407.1, AJE40174.1, AJE40403.1, AJE40404.1, recD2, AJE40766.1, rbsA-2, AJE40768.1, rbsK, rbsD, AJE40815.1, AJE41509.1, AJE41511.1, AJE41685.1, AJE43049.1, AJE43050.1, AJE43051.1, AJE43241.1, AJE43306.1, AJE43307.1, AJE43308.1, AJE43384.1, AJE43385.1, AJE43386.1, AJE43387.1, AJE43388.1, AJE43409.1, AJE43520.1, AJE43521.1, AJE43636.1, AJE43855.1, AJE43941.1
Mixed, incl. Pentose transmembrane transport, and ABC transporter, permease: AJE38826.1, AJE38827.1, AJE38828.1, AJE39290.1, AJE39291.1, AJE39292.1, AJE39293.1, AJE39294.1, AJE39295.1, rbsA, AJE39297.1, AJE39298.1, AJE39299.1, AJE39300.1, AJE39301.1, recD2, AJE40766.1, rbsA-2, AJE40768.1, rbsK, rbsD, AJE41685.1, AJE43049.1, AJE43050.1, AJE43051.1, AJE43306.1, AJE43307.1, AJE43308.1, AJE43385.1, AJE43386.1, AJE43387.1, AJE43388.1
Pentose transmembrane transport, and ABC transporter, permease: AJE38826.1, AJE38827.1, AJE38828.1, recD2, AJE40766.1, rbsA-2, AJE40768.1, rbsK, rbsD, AJE41685.1, AJE43049.1, AJE43050.1, AJE43051.1, AJE43306.1, AJE43307.1, AJE43308.1, AJE43385.1, AJE43386.1, AJE43387.1, AJE43388.1
Pentose transmembrane transport, and ABC transporter, permease: AJE38826.1, AJE38827.1, AJE38828.1, AJE43049.1, AJE43050.1, AJE43051.1, AJE43306.1, AJE43307.1, AJE43308.1, AJE43385.1, AJE43386.1, AJE43387.1, AJE43388.1
D-ribose transmembrane transport, and Periplasmic binding protein: AJE38826.1, AJE38827.1, AJE38828.1, AJE43306.1, AJE43307.1, AJE43308.1
Mixed, incl. Ribokinase/fructokinase, and ABC-type D-ribose transporter activity: AJE40766.1, rbsA-2, AJE40768.1, rbsK, rbsD
Mixed, incl. LUD domain, and Cysteine-rich domain: AJE39290.1, AJE39291.1, AJE39292.1, AJE39293.1, AJE39294.1, AJE39295.1, rbsA, AJE39297.1, AJE39298.1, AJE39299.1, AJE39300.1, AJE39301.1
Mixed, incl. Class II aldolase/adducin N-terminal, and ABC-type D-ribose transporter activity: AJE39292.1, AJE39293.1, AJE39294.1, AJE39295.1, rbsA, AJE39297.1, AJE39298.1
LacI-type HTH domain: AJE38823.1, AJE39267.1, AJE39407.1, AJE40174.1, AJE40403.1, AJE40404.1, AJE40815.1, AJE41509.1, AJE41511.1, AJE43241.1, AJE43384.1, AJE43409.1, AJE43636.1, AJE43855.1, AJE43941.1
LacI-type HTH domain: AJE38823.1, AJE39267.1, AJE39407.1, AJE40174.1, AJE43241.1, AJE43384.1, AJE43409.1, AJE43636.1, AJE43855.1, AJE43941.1
Cytosolic small ribosomal subunit, and RNA-binding domain, S1, IF1 type: AJE41574.1, rpsS, rpsC, rpsH, rpsK, rpsB, infA-2
LacI-type HTH domain: AJE38823.1, AJE39407.1, AJE43241.1, AJE43409.1, AJE43636.1
Mixed, incl. Inositol metabolic process, and Xylose isomerase-like TIM barrel: AJE39090.1, AJE39091.1, AJE39092.1, AJE39096.1, AJE39097.1, AJE39243.1, AJE39611.1, AJE40753.1, AJE40754.1, AJE40848.1, AJE41539.1, AJE42074.1, AJE42315.1, AJE42840.1, AJE42934.1, AJE43141.1, AJE43181.1, AJE43182.1, AJE43184.1, AJE43187.1, AJE43189.1, AJE43218.1, AJE43219.1, AJE43242.1, AJE43244.1, AJE43245.1, AJE43246.1, AJE43247.1, AJE43248.1, AJE43249.1, AJE43250.1, AJE43251.1, AJE43252.1, iolG, AJE43309.1, AJE43310.1, AJE43311.1, AJE43312.1, AJE43313.1, AJE43314.1, AJE43315.1, AJE43316.1, AJE43317.1, AJE43318.1, AJE43319.1, AJE43320.1, AJE43321.1, AJE43434.1, AJE43435.1, AJE43436.1, AJE43437.1, AJE44056.1
Inositol catabolic process, and Fructose-bisphosphate aldolase activity: AJE39090.1, AJE39091.1, AJE39092.1, AJE39096.1, AJE39097.1, AJE39243.1, AJE39611.1, AJE40753.1, AJE40754.1, AJE40848.1, AJE42074.1, AJE42315.1, AJE42840.1, AJE43181.1, AJE43242.1, AJE43244.1, AJE43245.1, AJE43246.1, AJE43247.1, AJE43248.1, AJE43249.1, AJE43250.1, AJE43251.1, AJE43252.1, iolG, AJE44056.1
Mixed, incl. Inositol catabolic process, and Fructose-bisphosphate aldolase activity: AJE39090.1, AJE39091.1, AJE39092.1, AJE39096.1, AJE40848.1, AJE43181.1, AJE43244.1, AJE43245.1, AJE43246.1, AJE43247.1, AJE43248.1, AJE43249.1, AJE43250.1, AJE43251.1, AJE43252.1, iolG
Mixed, incl. KduI/IolB isomerase, and 3,5/4-Trihydroxycyclohexa-1,2-dione hydrolase: AJE43244.1, AJE43245.1, AJE43246.1, AJE43247.1, AJE43248.1
Inositol 2-dehydrogenase activity, and Xylose isomerase-like TIM barrel: AJE39096.1, AJE40848.1, AJE43181.1, AJE43252.1, iolG
Gfo/Idh/MocA-like oxidoreductase, N-terminal, and UDP-N-acetyl-D-mannosamine/glucosamine dehydrogenase: AJE39097.1, AJE39243.1, AJE42074.1, AJE42840.1, AJE43242.1
Mixed, incl. Xylose isomerase-like TIM barrel, and ThuA-like domain: AJE41539.1, AJE42934.1, AJE43141.1, AJE43218.1, AJE43219.1, AJE43309.1, AJE43310.1, AJE43311.1, AJE43312.1, AJE43313.1, AJE43314.1, AJE43315.1, AJE43316.1, AJE43317.1, AJE43318.1, AJE43319.1, AJE43320.1, AJE43321.1, AJE43434.1, AJE43435.1, AJE43436.1, AJE43437.1
Mixed, incl. Xylose isomerase-like TIM barrel, and PKD domain: AJE43309.1, AJE43310.1, AJE43311.1, AJE43312.1, AJE43314.1, AJE43315.1, AJE43316.1, AJE43317.1, AJE43318.1, AJE43319.1, AJE43320.1
Mixed, incl. TatD related DNase, and AP endonuclease 2, zinc binding site: AJE43314.1, AJE43315.1, AJE43316.1, AJE43317.1, AJE43318.1, AJE43319.1
Inositol phosphate phosphatase activity, and Inositol biosynthetic process: AJE41539.1, AJE42934.1, AJE43313.1, AJE43435.1, AJE43437.1
Glycerophospholipid metabolism, and Alditol metabolic process: AJE38762.1, AJE38763.1, AJE38764.1, AJE38765.1, AJE38766.1, AJE38836.1, AJE38838.1, AJE39533.1, AJE39652.1, AJE39675.1, AJE39765.1, AJE39794.1, AJE39795.1, AJE39796.1, AJE39892.1, glpK, AJE39894.1, AJE39977.1, AJE40187.1, AJE40318.1, AJE41481.1, AJE41713.1, AJE42075.1, AJE42696.1, gpsA, AJE42749.1, AJE42768.1, AJE42847.1, AJE43226.1, psd, AJE43383.1, AJE43930.1, AJE44036.1, AJE44037.1, AJE44038.1
Glycerophospholipid metabolism, and Glycerone kinase activity: AJE38838.1, AJE39533.1, AJE39652.1, AJE39675.1, AJE39765.1, AJE39796.1, AJE39892.1, glpK, AJE39894.1, AJE39977.1, AJE40187.1, AJE40318.1, AJE41481.1, AJE41713.1, AJE42075.1, AJE42696.1, gpsA, AJE42749.1, AJE42768.1, AJE42847.1, AJE43226.1, psd, AJE43383.1, AJE43930.1, AJE44036.1, AJE44037.1, AJE44038.1
Glycerophosphodiester phosphodiesterase domain, and glycerol-3-phosphate metabolic process: AJE38838.1, AJE39675.1, AJE39892.1, glpK, AJE39894.1, AJE40187.1, AJE41481.1, AJE42075.1, AJE42768.1, AJE43383.1, AJE43930.1, AJE44036.1, AJE44037.1, AJE44038.1
glycerol-3-phosphate metabolic process, and Glycerone kinase activity: AJE39892.1, glpK, AJE39894.1, AJE42075.1, AJE44036.1, AJE44037.1, AJE44038.1
Glycerophosphodiester phosphodiesterase domain: AJE39675.1, AJE40187.1, AJE41481.1, AJE42768.1, AJE43930.1
Glycerophospholipid metabolic process, and CDP-alcohol phosphatidyltransferase: AJE39533.1, AJE39652.1, AJE39765.1, AJE39796.1, AJE39977.1, AJE40318.1, AJE41713.1, AJE42696.1, gpsA, AJE42749.1, AJE42847.1, AJE43226.1, psd
Phosphatidic acid metabolic process: AJE39533.1, AJE39796.1, AJE39977.1, AJE42696.1, gpsA
CDP-alcohol phosphatidyltransferase, and Cytidylyltransferase activity: AJE39652.1, AJE39765.1, AJE42749.1, AJE42847.1, AJE43226.1, psd
Mixed, incl. FAD-linked oxidase, C-terminal, and Antibiotic biosynthesis monooxygenase: AJE38762.1, AJE38763.1, AJE38764.1, AJE38765.1, AJE38836.1
Mixed, incl. Selenocompound metabolism, and Iron-sulfur cluster assembly: AJE38674.1, AJE38848.1, AJE39162.1, AJE39375.1, AJE39376.1, AJE39377.1, AJE39378.1, AJE39379.1, AJE39393.1, AJE39394.1, AJE39396.1, AJE39406.1, AJE39458.1, AJE39460.1, AJE39461.1, AJE39509.1, AJE40097.1, AJE40134.1, AJE40136.1, AJE40137.1, AJE40138.1, AJE40139.1, AJE40140.1, sufC, AJE40142.1, AJE40144.1, AJE40145.1, AJE40146.1, AJE40336.1, AJE40347.1, AJE40349.1, AJE40415.1, AJE41196.1, AJE41490.1, AJE41620.1, msrA, msrA-2, ahpD, AJE42287.1, AJE42288.1, AJE42294.1, AJE42403.1, AJE42406.1, AJE42468.1, AJE42469.1, AJE42575.1, AJE42629.1, AJE43071.1, AJE43274.1, AJE43298.1, AJE43372.1, AJE44539.1, AJE43937.1, AJE43961.1, AJE44191.1, katG, AJE44217.1
